Homologous recombination - Dokdonia donghaensis
KEGG pathway ddo03440
Organism: Dokdonia donghaensis (Prokaryotes > Bacteria > Bacteroidota > Dokdonia)
Projected from a reference pathway through KEGG orthologs, so not all of it need apply to this organism.
Class: Genetic Information Processing > Replication and repair

Homologous recombination (HR) is essential for the accurate repair of DNA double-strand breaks (DSBs), potentially lethal lesions. HR takes place in the late S-G2 phase of the cell cycle and involves the generation of a single-stranded region of DNA, followed by strand invasion, formation of a Holliday junction, DNA synthesis using the intact strand as a template, branch migration and resolution. It is investigated that RecA/Rad51 family proteins play a central role. The breast cancer susceptibility protein Brca2 and the RecQ helicase BLM (Bloom syndrome mutated) are tumor suppressors that maintain genome integrity, at least in part, through HR.

## Genes
recJ (I597_0554): Single-stranded-DNA-specific exonuclease RecJ [K07462; EC 3.1.-.-]
ssb_1 (I597_0380): Single-stranded DNA-binding protein [K03111]
ssb_2 (I597_0840): Single-stranded DNA-binding protein [K03111]
recF_2 (I597_2794): DNA replication and repair protein RecF [K03629]
recO (I597_0760): DNA repair protein RecO [K03584]
recR (I597_2730): Recombination protein RecR [K06187]
I597_0547: recombinase A [K03553]
polA (I597_0157): DNA polymerase I [K02335; EC 2.7.7.7]
ruvA (I597_1059): Holliday junction ATP-dependent DNA helicase RuvA [K03550]
ruvB (I597_1051): Holliday junction ATP-dependent DNA helicase RuvB [K03551; EC 5.6.2.4]
ruvC (I597_0875): Crossover junction endodeoxyribonuclease RuvC [K01159; EC 3.1.21.10]
recG (I597_2334): ATP-dependent DNA helicase RecG [K03655; EC 5.6.2.4]
dnaE_2 (I597_0322): DNA polymerase III subunit alpha [K02337; EC 2.7.7.7]
dnaN (I597_2348): DNA polymerase III subunit beta [K02338; EC 2.7.7.7]
dnaX (I597_2285): DNA polymerase III subunit tau [K02343; EC 2.7.7.7]
I597_2449: DNA polymerase III subunit delta [K02340; EC 2.7.7.7]
holB (I597_0631): DNA polymerase III subunit delta' [K02341; EC 2.7.7.7]
polC (I597_0423): DNA polymerase III PolC-type [K02342; EC 2.7.7.7]
I597_2123: hypothetical protein [K02342; EC 2.7.7.7]
I597_2725: DNA polymerase III subunit epsilon [K02342; EC 2.7.7.7]
uvrC_2 (I597_2736): UvrABC system protein C [K02342; EC 2.7.7.7]
priA (I597_2038): Primosomal protein N' [K04066; EC 5.6.2.4]
